Chorismate biosynthesis in Persephonella marina EX-H1

Class: Metabolic intermediate biosynthesis. Proteins placed by automatic annotation (unreviewed entries).

Sub-pathway: chorismate from D-erythrose 4-phosphate and phosphoenolpyruvate
Step 3 of 7: 3-dehydroquinate dehydratase (EC 4.2.1.10). Genes: aroD (PERMA_0321, C0QTU9)
  3-dehydroquinate = 3-dehydroshikimate + H2O [RHEA:21096]
Step 4 of 7: shikimate dehydrogenase (NADP(+)) (EC 1.1.1.25). Genes: aroE (PERMA_1072, C0QQB2)
  shikimate + NADP(+) = 3-dehydroshikimate + NADPH + H(+) [RHEA:17737]
Step 7 of 7: chorismate synthase (EC 4.2.3.5). Genes: aroC (PERMA_0190, C0QTH3)
  5-O-(1-carboxyvinyl)-3-phosphoshikimate = chorismate + phosphate [RHEA:21020]
